Riboflavin/FAD biosynthesis in Aequoribacter fuscus IMCC3088

Genome GCF_009910365.1 (Gammaproteobacteria); 8 of 12 orthologous groups present.

- ribA, GTP cyclohydrolase II (COG0807; EC 3.5.4.25): EYZ66_RS02755 (WP_009577188.1, 376 aa), EYZ66_RS05210 (WP_009574529.1, 371 aa), EYZ66_RS11360 (WP_040817686.1, 197 aa)
- ArfB, 2-amino-5-formylamino-6-ribosylaminopyrimidin-4-one 5'-monophosphate deformylase (COG1402; EC 3.5.1.102): EYZ66_RS03765 (WP_009574721.1, 248 aa)
- RibD1, Diaminohydroxyphosphoribosylaminopyrimidine deaminase (COG0117; EC 3.5.4.26): EYZ66_RS02765 (WP_040817901.1, 370 aa)
- RibD2, 5-amino-6-(5-phosphoribosylamino)uracil reductase (COG1985; EC 1.1.1.193): EYZ66_RS02765 (WP_040817901.1, 370 aa)
- RibB, 3,4-dihydroxy-2-butanone 4-phosphate synthase (COG0108; EC 4.1.99.12): EYZ66_RS02755 (WP_009577188.1, 376 aa), EYZ66_RS05210 (WP_009574529.1, 371 aa)
- RibE, 6,7-dimethyl-8-ribityllumazine synthase (COG0054; EC 2.5.1.78): EYZ66_RS02750 (WP_009577187.1, 156 aa)
- RibC, Riboflavin synthase (COG0307; EC 2.5.1.9): EYZ66_RS02760 (WP_009577189.1, 218 aa)
- RibF1, FAD synthase (COG0196; EC 2.7.7.2): EYZ66_RS04675 (WP_040816523.1, 312 aa)
Not found in this genome: gch3 (COG2429), RibCA (COG1731), RifK (COG1339), RibL (COG0615)
